Valine, leucine, and isoleucine metabolism in Lachnospiraceae nov ERR1203950
Subsystem of AGORA2 Lachnospiraceae nov ERR1203950, a genome-scale metabolic model of Lachnospiraceae nov ERR1203950, version 2.01. It holds 19 reactions and 10 genes.
Reactions are grouped by the subsystem they have in other AGORA2 strains.

- (R)-2,3-Dihydroxy-3-methylpentanoate + NADP+ ⇌ (R)-3-Hydroxy-3-methyl-2-oxopentanoate + H+ + NADPH in the cytoplasm. (R)-2,3-Dihydroxy-3-methylpentanoate:NADP+ oxidoreductase (EC 1.1.1.86), encoded by ERR1203950.contigs.RAST.CDS.301.
- (S)-2-Aceto-2-hydroxybutanoate ⇌ (R)-3-Hydroxy-3-methyl-2-oxopentanoate in the cytoplasm. (S)-2-Aceto-2-hydroxybutanoate isomerase (EC 1.1.1.86, 5.4.99.3), encoded by ERR1203950.contigs.RAST.CDS.301.
- (R)-2,3-Dihydroxy-3-methylbutanoate → 3-methyl-2-oxobutanoate + H2O in the cytoplasm. dihydroxy-acid dehydratase (2,3-dihydroxy-3-methylbutanoate) (EC 4.2.1.9), encoded by ERR1203950.contigs.RAST.CDS.2402 or ERR1203950.contigs.RAST.CDS.855.
- 3-Carboxy-3-hydroxy-4-methylpentanoate + CoA + H+ ⇌ 3-methyl-2-oxobutanoate + Acetyl-CoA + H2O in the cytoplasm. 3-methyl-2-oxobutanoate synthase (EC 2.3.3.13, 4.1.3.12), encoded by ERR1203950.contigs.RAST.CDS.308.
- 2-Oxoglutarate + L-valine ⇌ 3-methyl-2-oxobutanoate + L-glutamate in the cytoplasm. Valine Transaminase (EC 2.6.1.42, 2.6.1.6), encoded by ERR1203950.contigs.RAST.CDS.1734.
- 2-Oxoglutarate + L-isoleucine ⇌ 3-methyl-2-oxopentanoate + L-glutamate in the cytoplasm. Isoleucine Transaminase (EC 2.6.1.42), encoded by ERR1203950.contigs.RAST.CDS.1734.
- 3-methyl-2-oxopentanoate + CoA + NAD+ → 2-methylbutanoyl-CoA(4-) + CO2 + NADH in the cytoplasm. 2-oxoisovalerate dehydrogenase (acylating; 3-methyl-2-oxopentanoate) (EC 1.2.1.25), no gene assigned.
- 2-Oxoglutarate + L-leucine ⇌ 4-methyl-2-oxopentanoate + L-glutamate in the cytoplasm. Leucine Transaminase (EC 2.6.1.42, 2.6.1.6, 2.6.1.67), encoded by ERR1203950.contigs.RAST.CDS.1734.
- 4-methyl-2-oxopentanoate + CoA + NAD+ ⇌ CO2 + Isovaleryl-CoA + NADH in the cytoplasm. 2-oxoisovalerate dehydrogenase (acylating; 4-methyl-2-oxopentaoate) (EC 1.2.1.25), no gene assigned.
- (R)-2,3-Dihydroxy-3-methylpentanoate → 3-methyl-2-oxopentanoate + H2O in the cytoplasm. Dihydroxy-acid dehydratase (2,3-dihydroxy-3-methylpentanoate) (EC 4.2.1.9), encoded by ERR1203950.contigs.RAST.CDS.855 or ERR1203950.contigs.RAST.CDS.2402.
- 3-Carboxy-2-hydroxy-4-methylpentanoate + NAD+ ⇌ 3-Carboxy-4-methyl-2-oxopentanoate + H+ + NADH in the cytoplasm. 3-isopropylmalate dehydrogenase (EC 1.1.1.85), encoded by ERR1203950.contigs.RAST.CDS.2403.
- 3-Carboxy-2-hydroxy-4-methylpentanoate ⇌ 2-Isopropylmaleate + H2O in the cytoplasm. 3-isopropylmalate dehydratase (EC 4.2.1.33), encoded by ERR1203950.contigs.RAST.CDS.307 or ERR1203950.contigs.RAST.CDS.306 or (ERR1203950.contigs.RAST.CDS.306 and ERR1203950.contigs.RAST.CDS.307).
- 2-Isopropylmaleate + H2O ⇌ 3-Carboxy-3-hydroxy-4-methylpentanoate in the cytoplasm. 2-isopropylmalate hydratase (EC 4.2.1.33), encoded by ERR1203950.contigs.RAST.CDS.307 or ERR1203950.contigs.RAST.CDS.306 or (ERR1203950.contigs.RAST.CDS.306 and ERR1203950.contigs.RAST.CDS.307).
- (R)-2,3-Dihydroxy-3-methylbutanoate + NADP+ ⇌ (S)-2-Acetolactate + H+ + NADPH in the cytoplasm. ketol-acid reductoisomerase (2,3-dihydroxy-3-methylbutanoate) (EC 1.1.1.86), encoded by ERR1203950.contigs.RAST.CDS.301.
- (S)-2-Acetolactate + Thiamine diphosphate ⇌ Hydroxy ethyl Thiamin diphosphate + Pyruvate in the cytoplasm. 2-Acetolactate pyruvate-lyase (carboxylating) (EC 2.2.1.6), encoded by ERR1203950.contigs.RAST.CDS.300 and ERR1203950.contigs.RAST.CDS.2401.
- 2-Oxobutanoate + Hydroxy ethyl Thiamin diphosphate ⇌ (S)-2-Aceto-2-hydroxybutanoate + Thiamine diphosphate in the cytoplasm. (S)-2-Aceto-2-hydroxybutanoate pyruvate-lyase (carboxylating) (EC 2.2.1.6), encoded by ERR1203950.contigs.RAST.CDS.300 and ERR1203950.contigs.RAST.CDS.2401.
- H+ + Pyruvate + Thiamine diphosphate → CO2 + Hydroxy ethyl Thiamin diphosphate in the cytoplasm. pyruvatethiamin diphosphate acetaldehydetransferase (EC 2.2.1.6), encoded by ERR1203950.contigs.RAST.CDS.300 and ERR1203950.contigs.RAST.CDS.2401.
- (S)-2-Acetolactate ⇌ 2-Oxo-3-hydroxyisovalerate in the cytoplasm. (S)-2-Acetolactate isomerase (EC 5.4.99.3, 1.1.1.86), encoded by ERR1203950.contigs.RAST.CDS.301.
- (R)-2,3-Dihydroxy-3-methylbutanoate + NADP+ ⇌ 2-Oxo-3-hydroxyisovalerate + H+ + NADPH in the cytoplasm. ketol-acid reductoisomerase (2,3-dihydroxy-3-methylbutanoate) (EC 1.1.1.86), encoded by ERR1203950.contigs.RAST.CDS.301.